7,8-dihydroneopterin triphosphate biosynthesis in Rhodoferax sediminis

Class: Cofactor biosynthesis. Proteins placed by automatic annotation (unreviewed entries).

Sub-pathway: 7,8-dihydroneopterin triphosphate from GTP
Step 1 of 1: GTP cyclohydrolase I (EC 3.5.4.16). Genes: EUB48_00320 (A0A515D673), EUB48_04740 (A0A515D8D3)
  GTP + H2O = 7,8-dihydroneopterin 3'-triphosphate + formate + H(+) [RHEA:17473]
